One subsystem of EMBL GEMs Mycobacterium obuense DSM 44075, a genome-scale metabolic model of Mycobacterium obuense DSM 44075: 6 reactions and 7 genes.
The model file names no subsystems; reactions are grouped by the subsystem or pathway that their identifiers have in BiGG, VMH, KEGG or MetaCyc, so a group may be only a fragment of its pathway.

- L-Lysine + O2 => CO2 + H+ + H2O + 5-Aminopentanamide in the cytosol. Lysine oxygenase (EC 1.13.12.2), no gene assigned.
- H2O + 5-Aminopentanamide => 5-Aminopentanoate + Ammonia in the cytosol. APENTAMAH (EC 3.5.1.30), encoded by WP_048421902.1.
- 2-Oxoglutarate + 5-Aminopentanoate <=> L-Glutamate + 5-Oxopentanoate in the cytosol. 5-aminopentanoate:2-oxoglutarate aminotransferase (EC 2.6.1.48), encoded by WP_048425226.1.
- H2O + NAD+ + 5-Oxopentanoate => 2 H+ + NADH + Glutarate in the cytosol. Glutarate-semialdehyde:NAD+ oxidoreductase (EC 1.2.1.20), encoded by WP_006243848.1 or WP_046362435.1 or WP_046364890.1 or WP_048423089.1.
- ATP + CoA + Glutarate => ADP + Phosphate + Glutaryl-CoA in the cytosol. Glutaryl-CoA synthetase (EC 6.2.1.6), no gene assigned.
- FAD + H+ + Glutaryl-CoA => Crotonoyl-CoA + CO2 + FADH2 in the cytosol. Glutaryl-CoA dehydrogenase (citosol) (EC 1.3.99.7), encoded by WP_046364404.1.

Subsystem: Lysine metabolism